One subsystem of AGORA2 Lachnospiraceae nov ERR1022308, a genome-scale metabolic model of Lachnospiraceae nov ERR1022308, version 2.01: 15 reactions and 2 genes.
Reactions are grouped by the subsystem they have in other AGORA2 strains.

1. Chorismate pyruvate lyase, EC 4.1.3.40
   chorismate -> 4-hydroxybenzoate + Pyruvate  (cytoplasm)

2. Hydroxybenzoate octaprenyltransferase, EC 2.5.1.39
   4-hydroxybenzoate + all-trans-Octaprenyl diphosphate -> 3-Octaprenyl-4-hydroxybenzoate + Diphosphate  (cytoplasm)

3. Octaprenyl-hydroxybenzoate decarboxylase, EC 4.1.1.-
   3-Octaprenyl-4-hydroxybenzoate + H+ -> 2-Octaprenylphenol + CO2  (cytoplasm)
   Genes: ERR1022308.contigs.RAST.CDS.2718

4. 2-Octaprenylphenol hydroxylase (anaerobic)
   2-Octaprenylphenol + 2 ATP + 3 H2O + NAD+ -> 2-Octaprenyl-6-hydroxyphenol + 2 ADP + 3 H+ + NADH + 2 phosphate  (cytoplasm)

5. 2-octaprenyl-6-hydroxyphenol methylase, EC 2.1.1.222, 2.1.1.64
   2-Octaprenyl-6-hydroxyphenol + S-Adenosyl-L-methionine -> 2-Octaprenyl-6-methoxyphenol + S-Adenosyl-L-homocysteine + H+  (cytoplasm)

6. 2-octaprenyl-6-methoxyphenol hydroxylase (anaerobic), EC 1.14.13.-
   2-Octaprenyl-6-methoxyphenol + 2 ATP + 3 H2O + NAD+ -> 2-Octaprenyl-6-methoxy-1,4-benzoquinol + 2 ADP + 3 H+ + NADH + 2 phosphate  (cytoplasm)

7. 2-Octaprenyl-6-methoxy-benzoquinol methylase, EC 2.1.1.201
   2-Octaprenyl-6-methoxy-1,4-benzoquinol + S-Adenosyl-L-methionine -> 2-Octaprenyl-3-methyl-6-methoxy- 1,4-benzoquinol + S-Adenosyl-L-homocysteine + H+  (cytoplasm)

8. 2-Octaprenyl-3-methyl-6-methoxy-1,4-benzoquinol hydroxylase (anaerobic), EC 1.14.13.-
   2-Octaprenyl-3-methyl-6-methoxy- 1,4-benzoquinol + 2 ATP + 3 H2O + NAD+ -> 2-Octaprenyl-3-methyl-5-hydroxy-6-methoxy-1,4-benzoquinol + 2 ADP + 3 H+ + NADH + 2 phosphate  (cytoplasm)

9. 3-Dimethylubiquinonol 3-methyltransferase, EC 2.1.1.64
   2-Octaprenyl-3-methyl-5-hydroxy-6-methoxy-1,4-benzoquinol + S-Adenosyl-L-methionine -> S-Adenosyl-L-homocysteine + H+ + Ubiquinol-8  (cytoplasm)

10. S-adenosylmethione:2-demthylmenaquinone methyltransferase (menaquinone 7), reversed, EC 2.1.1.163
   S-Adenosyl-L-homocysteine + H+ + Menaquinone 7 -> 2-Demethylmenaquinone 7 + S-Adenosyl-L-methionine  (cytoplasm)

11. 1,4-dihydroxy-2-naphthoate polyprenyltransferase, EC 2.5.1.74
   2-Demethylmenaquinone 7 + CO2 + NADH + Diphosphate -> 1,4-Dihydroxy-2-naphthoate + all-trans-Heptaprenyl diphosphate + NAD+  (cytoplasm)

12. 1,4-dihydroxy-2-naphthoate octaprenyltransferase, EC 2.5.1.74
   1,4-Dihydroxy-2-naphthoate + H+ + all-trans-Octaprenyl diphosphate -> 2-Demethylmenaquinol 8 + CO2 + Diphosphate  (cytoplasm)

13. S-adenosylmethione:2-demthylmenaquinole methyltransferase (menaquinone 8), EC 2.1.1.163
   2-Demethylmenaquinol 8 + S-Adenosyl-L-methionine -> S-Adenosyl-L-homocysteine + H+ + Menaquinol 8  (cytoplasm)

14. 2-heptaprenyl-1,4-naphthoquinone methyltransferase (EC 2.1.1.163), EC 2.1.1.-
   S-Adenosyl-L-methionine + Demethylphylloquinone <-> S-Adenosyl-L-homocysteine + H+ + phylloquinone  (cytoplasm)
   Genes: ERR1022308.contigs.RAST.CDS.1548

15. S-adenosylmethione:2-demthylmenaquinone methyltransferase (menaquinone 8)
   2-Demethylmenaquinone 8 + S-Adenosyl-L-methionine -> S-Adenosyl-L-homocysteine + H+ + Menaquinone 8  (cytoplasm)
   Genes: ERR1022308.contigs.RAST.CDS.1548

Subsystem: Ubiquinone and other terpenoid-quinone biosynthesis